RNA processing > messenger ribonucleoparticle (mRNP) export > TREX/THO mRNP trafficking complex > mRNA export adaptor activities > UAP56-associated factor (UIEF)
Elaeis guineensis, MapMan bin assignment (PLAZA 5.0)

Identifier: 16.10.1.2.2
Parent bin: RNA processing > messenger ribonucleoparticle (mRNP) export > TREX/THO mRNP trafficking complex > mRNA export adaptor activities

Genes assigned to this bin (2):
- p5.00_sc00116_p0048
- p5.00_sc00166_p0041
